ZNF222: predicted functional interactions
Reactome functional interaction network. Organism: Homo sapiens.

- ZNF222 has a predicted functional interaction (classifier score) with EBF1 (0.90), FOXK2 (0.90), KDM5B (0.88), MZF1 (0.89), SAP30L (0.90), SCRT1 (0.89), SNAI3 (0.89), TGIF2LY (0.89), ZBTB11 (0.89), ZFP1 (0.93), ZFP30 (0.89), ZFP57 (0.93), ZIM3 (0.89), ZNF100 (0.89), ZNF101 (0.89), ZNF14 (0.89), ZNF155 (0.89), ZNF169 (0.89), ZNF180 (0.90), ZNF189 (0.89), ZNF214 (0.89), ZNF217 (0.89), ZNF221 (0.90), ZNF223 (0.94), ZNF224 (0.91), ZNF225 (0.91), ZNF226 (0.93), ZNF227 (0.91), ZNF230 (0.93), ZNF234 (0.90), ZNF235 (0.90), ZNF283 (0.90), ZNF284 (0.93), ZNF311 (0.89), ZNF322 (0.89), ZNF331 (0.93), ZNF334 (0.89), ZNF343 (0.89), ZNF382 (0.89), ZNF383 (0.89), ZNF418 (0.89), ZNF419 (0.89), ZNF43 (0.89), ZNF430 (0.89), ZNF433 (0.89), ZNF44 (0.89), ZNF440 (0.89), ZNF441 (0.89), ZNF442 (0.91), ZNF443 (0.89), ZNF45 (0.89), ZNF460 (0.89), ZNF461 (0.90), ZNF480 (0.89), ZNF486 (0.89), ZNF502 (0.89), ZNF517 (0.89), ZNF528 (0.89), ZNF534 (0.89), ZNF548 (0.89), ZNF549 (0.89), ZNF554 (0.89), ZNF557 (0.89), ZNF558 (0.89), ZNF563 (0.89), ZNF57 (0.89), ZNF571 (0.89), ZNF584 (0.89), ZNF613 (0.90), ZNF615 (0.89), ZNF627 (0.89), ZNF630 (0.89), ZNF664 (0.89), ZNF670 (0.89), ZNF682 (0.89), ZNF684 (0.89), ZNF687 (0.89), ZNF700 (0.89), ZNF709 (0.89), ZNF74 (0.91), ZNF75A (0.89), ZNF778 (0.89), ZNF785 (0.89), ZNF791 (0.89), ZNF793 (0.89), ZNF799 (0.89), ZNF800 (0.89), ZNF823 (0.89), ZNF844 (0.89), ZNF878 (0.89).